Valine, leucine and isoleucine biosynthesis - Thiomicrospira aerophila
KEGG pathway tao00290
Organism: Thiomicrospira aerophila (Prokaryotes > Bacteria > other Gammaproteobacteria > Thiomicrospira)
Genes are placed on KEGG's reference pathway by orthology. The organism may not use every step.
Class: Metabolism > Amino acid metabolism

Valine/isoleucine biosynthesis, pyruvate => valine / 2-oxobutanoate => isoleucine (module M00019, complete in this genome):
(1) Pyruvate => (S)-2-Acetolactate. (S)-2-Acetolactate + CO2 <=> 2 Pyruvate (R00226, EC 2.2.1.6). Catalysed by acetolactate synthase I/II/III large subunit: THIAE_01430, THIAE_02980, THIAE_10520; acetolactate synthase I/III small subunit: THIAE_01435.
(2) (S)-2-Acetolactate <=> 3-Hydroxy-3-methyl-2-oxobutanoic acid (R05071, EC 1.1.1.86). Catalysed by ketol-acid reductoisomerase: THIAE_01440.
(3) 3-Hydroxy-3-methyl-2-oxobutanoic acid <=> (R)-2,3-Dihydroxy-3-methylbutanoate. (R)-2,3-Dihydroxy-3-methylbutanoate + NADP+ <=> 3-Hydroxy-3-methyl-2-oxobutanoic acid + NADPH + H+ (R04440, EC 1.1.1.86). Catalysed by ketol-acid reductoisomerase: THIAE_01440.
  Alternative to steps 2-3: (S)-2-Acetolactate => (R)-2,3-Dihydroxy-3-methylbutanoate. (R)-2,3-Dihydroxy-3-methylbutanoate + NADP+ <=> (S)-2-Acetolactate + NADPH + H+ (R04439, EC 1.1.1.86). Catalysed by ketol-acid reductoisomerase: THIAE_01440.
(4) (R)-2,3-Dihydroxy-3-methylbutanoate => 3-Methyl-2-oxobutanoic acid. (R)-2,3-Dihydroxy-3-methylbutanoate <=> 3-Methyl-2-oxobutanoic acid + H2O (R04441, EC 4.2.1.9). Catalysed by dihydroxy-acid dehydratase: THIAE_01255.
(5) 3-Methyl-2-oxobutanoic acid => L-Valine. L-Valine + 2-Oxoglutarate <=> 3-Methyl-2-oxobutanoic acid + L-Glutamate (R01214, EC 2.6.1.42). Catalysed by branched-chain amino acid aminotransferase: THIAE_08300.
(6) New starting compound: 2-Oxobutanoate => (S)-2-Aceto-2-hydroxybutanoate. Pyruvate + 2-Oxobutanoate <=> (S)-2-Aceto-2-hydroxybutanoate + CO2 (R08648, EC 2.2.1.6). Catalysed by acetolactate synthase I/II/III large subunit: THIAE_01430, THIAE_02980, THIAE_10520; acetolactate synthase I/III small subunit: THIAE_01435.
(7) (S)-2-Aceto-2-hydroxybutanoate <=> (R)-3-Hydroxy-3-methyl-2-oxopentanoate (R05069, EC 1.1.1.86). Catalysed by ketol-acid reductoisomerase: THIAE_01440.
(8) (R)-3-Hydroxy-3-methyl-2-oxopentanoate <=> (R)-2,3-Dihydroxy-3-methylpentanoate. (R)-2,3-Dihydroxy-3-methylpentanoate + NADP+ <=> (R)-3-Hydroxy-3-methyl-2-oxopentanoate + NADPH + H+ (R05068, EC 1.1.1.86). Catalysed by ketol-acid reductoisomerase: THIAE_01440.
(9) (R)-2,3-Dihydroxy-3-methylpentanoate => (S)-3-Methyl-2-oxopentanoic acid. (R)-2,3-Dihydroxy-3-methylpentanoate <=> (S)-3-Methyl-2-oxopentanoic acid + H2O (R05070, EC 4.2.1.9). Catalysed by dihydroxy-acid dehydratase: THIAE_01255.
(10) (S)-3-Methyl-2-oxopentanoic acid => L-Isoleucine. L-Isoleucine + 2-Oxoglutarate <=> (S)-3-Methyl-2-oxopentanoic acid + L-Glutamate (R02199, EC 2.6.1.42). Catalysed by branched-chain amino acid aminotransferase: THIAE_08300.

Leucine biosynthesis, 2-oxoisovalerate => 2-oxoisocaproate (module M00432, complete in this genome):
(1) 3-Methyl-2-oxobutanoic acid + Acetyl-CoA => alpha-Isopropylmalate. alpha-Isopropylmalate + CoA <=> Acetyl-CoA + 3-Methyl-2-oxobutanoic acid + H2O (R01213, EC 2.3.3.13). Catalysed by 2-isopropylmalate synthase: THIAE_01315.
(2) alpha-Isopropylmalate <=> (2R,3S)-3-Isopropylmalate. alpha-Isopropylmalate <=> 2-Isopropylmaleate + H2O (R03968, EC 4.2.1.33). Catalysed by 3-isopropylmalate/(R)-2-methylmalate dehydratase large subunit: THIAE_06480; 3-isopropylmalate/(R)-2-methylmalate dehydratase small subunit: THIAE_06475. Then: (2R,3S)-3-Isopropylmalate <=> 2-Isopropylmaleate + H2O (R04001, EC 4.2.1.33). Catalysed by 3-isopropylmalate/(R)-2-methylmalate dehydratase large subunit: THIAE_06480; 3-isopropylmalate/(R)-2-methylmalate dehydratase small subunit: THIAE_06475.
(3) (2R,3S)-3-Isopropylmalate => 4-Methyl-2-oxopentanoate. (2R,3S)-3-Isopropylmalate + NAD+ <=> (2S)-2-Isopropyl-3-oxosuccinate + NADH + H+ (R04426, EC 1.1.1.85). Catalysed by 3-isopropylmalate dehydrogenase: THIAE_06470. Then: 4-Methyl-2-oxopentanoate + CO2 <=> (2S)-2-Isopropyl-3-oxosuccinate (R01652). Non-enzymatic.

Isoleucine biosynthesis, pyruvate => 2-oxobutanoate (module M00535, partly present):
(1) Pyruvate => (R)-2-Methylmalate. Reaction R07399. No gene is listed for this step.
(2) (R)-2-Methylmalate => 2-Methylmaleate. (R)-2-Methylmalate <=> 2-Methylmaleate + H2O (R03896, EC 4.2.1.35). Catalysed by 3-isopropylmalate/(R)-2-methylmalate dehydratase large subunit: THIAE_06480; 3-isopropylmalate/(R)-2-methylmalate dehydratase small subunit: THIAE_06475.
(3) 2-Methylmaleate => D-erythro-3-Methylmalate. 2-Methylmaleate + H2O <=> D-erythro-3-Methylmalate (R03898, EC 4.2.1.35). Catalysed by 3-isopropylmalate/(R)-2-methylmalate dehydratase large subunit: THIAE_06480; 3-isopropylmalate/(R)-2-methylmalate dehydratase small subunit: THIAE_06475.
(4) D-erythro-3-Methylmalate => 2-Oxobutanoate. 2-Oxobutanoate + CO2 + NADH + H+ <=> D-erythro-3-Methylmalate + NAD+ (R00994, EC 1.1.1.85). Catalysed by 3-isopropylmalate dehydrogenase: THIAE_06470.

Further reactions:
  L-Threonine => 2-Oxobutanoate. L-Threonine <=> 2-Oxobutanoate + Ammonia (R00996, EC 4.3.1.19). Catalysed by threonine dehydratase: THIAE_03565.
  L-Leucine <=> 4-Methyl-2-oxopentanoate. L-Leucine + 2-Oxoglutarate <=> 4-Methyl-2-oxopentanoate + L-Glutamate (R01090, EC 2.6.1.42). Catalysed by branched-chain amino acid aminotransferase: THIAE_08300.

Compounds on the reference map, across all species:
Pyruvate; Acetyl-CoA; 2-Oxobutanoate; L-Leucine; 3-Methyl-2-oxobutanoic acid; L-Valine; L-Threonine; 4-Methyl-2-oxopentanoate; L-Isoleucine; (S)-3-Methyl-2-oxopentanoic acid; 2-Methylmaleate; alpha-Isopropylmalate; (R)-2-Methylmalate; 2-Isopropylmaleate; 3-Hydroxy-3-methyl-2-oxobutanoic acid; (2S)-2-Isopropyl-3-oxosuccinate; (R)-2,3-Dihydroxy-3-methylbutanoate; (2R,3S)-3-Isopropylmalate; (S)-2-Aceto-2-hydroxybutanoate; (R)-2,3-Dihydroxy-3-methylpentanoate; (S)-2-Acetolactate; D-erythro-3-Methylmalate; (R)-3-Hydroxy-3-methyl-2-oxopentanoate

Modules complete in this genome:
  Valine/isoleucine biosynthesis, pyruvate => valine / 2-oxobutanoate => isoleucine (M00019)
  Isoleucine biosynthesis, threonine => 2-oxobutanoate => isoleucine (M00570)
  Leucine biosynthesis, 2-oxoisovalerate => 2-oxoisocaproate (M00432)

Related pathways:
  Glycine, serine and threonine metabolism; Valine, leucine and isoleucine degradation; Pyruvate metabolism
